MapMan bin: Cell cycle organisation > mitosis and meiosis > metaphase to anaphase transition
Species: Actinidia chinensis
Database: MapMan bin assignment (PLAZA 5.0)
Identifier: 13.3.3
Parent bin: Cell cycle organisation > mitosis and meiosis
Child terms with annotated genes: Cell cycle organisation > mitosis and meiosis > metaphase to anaphase transition > Anaphase-Promoting Complex/Cyclosome (APC/C)-dependent ubiquitination (24)

Cell cycle organisation > mitosis and meiosis > metaphase to anaphase transition > Anaphase-Promoting Complex/Cyclosome (APC/C)-dependent ubiquitination (24):
Actinidia34298, Actinidia40241, Actinidia38846, Actinidia16354, Actinidia05765, Actinidia33215, Actinidia17255, Actinidia06933, Actinidia19078, Actinidia34963, Actinidia09377, Actinidia13945, Actinidia02938, Actinidia13626, Actinidia27415, Actinidia20299, Actinidia12584, Actinidia05235, Actinidia30928, Actinidia23983, Actinidia32511, Actinidia01661, Actinidia18698, Actinidia38570
